# Taurine and hypotaurine metabolism - Torulaspora globosa
KEGG pathway tgb00430
Organism: Torulaspora globosa (Eukaryotes > Fungi > Ascomycetes > Saccharomycetes)
Genes are placed on KEGG's reference pathway by orthology. The organism may not use every step.
Class: Metabolism > Metabolism of other amino acids

Reactions:
* L-Cysteate => Taurine. L-Cysteate <=> Taurine + CO2 (R01682, EC 4.1.1.15). Catalysed by glutamate decarboxylase: HG536_0H00980.
* L-Glutamate => 2-Oxoglutarate. L-Glutamate + NAD+ + H2O <=> 2-Oxoglutarate + Ammonia + NADH + H+ (R00243, EC 1.4.1.2). Catalysed by glutamate dehydrogenase: HG536_0D00830.
* Taurine => 5-L-Glutamyl-taurine. (5-L-Glutamyl)-peptide + Taurine <=> Peptide + 5-L-Glutamyl-taurine (R01687, EC 2.3.2.2). Catalysed by gamma-glutamyltranspeptidase / glutathione hydrolase: HG536_0H03860, HG536_0H04890.
* 3-Sulfino-L-alanine => Hypotaurine. 3-Sulfino-L-alanine <=> Hypotaurine + CO2 (R02466, EC 4.1.1.15). Catalysed by glutamate decarboxylase: HG536_0H00980.
